# Glycerophospholipid metabolism - Desulfovibrio ferrophilus
KEGG pathway dfl00564
Organism: Desulfovibrio ferrophilus (Prokaryotes > Bacteria > Thermodesulfobacteriota > Desulfovibrio)
Genes are placed on KEGG's reference pathway by orthology. The organism may not use every step.
Class: Metabolism > Lipid metabolism

Phosphatidylethanolamine (PE) biosynthesis, PA => PS => PE (module M00093, complete in this genome)
Step 1: Phosphatidate => CDP-diacylglycerol. CTP + Phosphatidate <=> Diphosphate + CDP-diacylglycerol (R01799, EC 2.7.7.41). Catalysed by phosphatidate cytidylyltransferase: DFE_1905.
Step 2: CDP-diacylglycerol => Phosphatidylserine. CDP-diacylglycerol + L-Serine <=> CMP + Phosphatidylserine (R01800, EC 2.7.8.8). Catalysed by CDP-diacylglycerol---serine O-phosphatidyltransferase: DFE_1551.
Step 3: Phosphatidylserine => Phosphatidylethanolamine. Phosphatidylserine <=> Phosphatidylethanolamine + CO2 (R02055, EC 4.1.1.65). Catalysed by phosphatidylserine decarboxylase: DFE_1552.

Further reactions
- sn-Glycero-3-phosphocholine => sn-Glycerol 3-phosphate + Choline. sn-Glycero-3-phosphocholine + H2O <=> Choline + sn-Glycerol 3-phosphate (R01030, EC 3.1.4.46). Catalysed by glycerophosphoryl diester phosphodiesterase: DFE_1580.
- sn-Glycerol 3-phosphate <=> Glycerone phosphate. sn-Glycerol 3-phosphate + NAD+ <=> Glycerone phosphate + NADH + H+ (R00842, EC 1.1.1.94). Catalysed by glycerol-3-phosphate dehydrogenase (NAD(P)+): DFE_2971.
- sn-Glycerol 3-phosphate <=> Glycerone phosphate. sn-Glycerol 3-phosphate + NADP+ <=> Glycerone phosphate + NADPH + H+ (R00844, EC 1.1.1.94). Catalysed by glycerol-3-phosphate dehydrogenase (NAD(P)+): DFE_2971.
- sn-Glycerol 3-phosphate <=> Glycerone phosphate. sn-Glycerol 3-phosphate + FAD <=> Glycerone phosphate + FADH2 (R00848, EC 1.1.5.3). Catalysed by glycerol-3-phosphate dehydrogenase: DFE_1473, DFE_2508; glycerol-3-phosphate dehydrogenase subunit B: DFE_1474, glpB (DFE_2509).
- sn-Glycerol 3-phosphate => 1-Acyl-sn-glycerol 3-phosphate. Acyl phosphate + sn-Glycerol 3-phosphate <=> 1-Acyl-sn-glycerol 3-phosphate + Orthophosphate (R12241, EC 2.3.1.275). Catalysed by acyl phosphate:glycerol-3-phosphate acyltransferase: DFE_2613.
- Ethanolamine <=> Acetaldehyde. Ethanolamine <=> Acetaldehyde + Ammonia (R00749, EC 4.3.1.7). Catalysed by ethanolamine ammonia-lyase large subunit: eutB (DFE_0267); ethanolamine ammonia-lyase small subunit: DFE_0266.
- sn-Glycero-3-phosphoethanolamine => Ethanolamine + sn-Glycerol 3-phosphate. sn-Glycero-3-phosphoethanolamine + H2O <=> Ethanolamine + sn-Glycerol 3-phosphate (R01470, EC 3.1.4.46). Catalysed by glycerophosphoryl diester phosphodiesterase: DFE_1580.
- CDP-diacylglycerol => Phosphatidylglycerophosphate. CDP-diacylglycerol + sn-Glycerol 3-phosphate <=> CMP + Phosphatidylglycerophosphate (R01801, EC 2.7.8.5). Catalysed by CDP-diacylglycerol---glycerol-3-phosphate 3-phosphatidyltransferase: DFE_1081.
- Phosphatidylglycerophosphate => Phosphatidylglycerol. Phosphatidylglycerophosphate + H2O <=> Phosphatidylglycerol + Orthophosphate (R02029, EC 3.1.3.27). Catalysed by phosphatidylglycerophosphatase A: DFE_1606.
- CDP-diacylglycerol + Phosphatidylglycerol => Cardiolipin. Phosphatidylglycerol + CDP-diacylglycerol <=> Cardiolipin + CMP (R02030, EC 2.7.8.41). Catalysed by cardiolipin synthase (CMP-forming): pgsA (DFE_0740).
- Phosphatidylglycerol => Cardiolipin. 2 Phosphatidylglycerol <=> Cardiolipin + Glycerol (R07390, EC 2.7.8.-). Catalysed by cardiolipin synthase A/B: DFE_2797.

Modules complete in this genome
- Phosphatidylethanolamine (PE) biosynthesis, PA => PS => PE (M00093)
